L-lysine degradation via saccharopine pathway in Photobacterium carnosum

Class: Amino-acid degradation. Proteins placed by automatic annotation (unreviewed entries).

Sub-pathway: glutaryl-CoA from L-lysine
Step 6 of 6: dihydrolipoyllysine-residue succinyltransferase (EC 2.3.1.61). Genes: CIK00_01605 (A0A2N4UXH9)
  N(6)-[(R)-dihydrolipoyl]-L-lysyl-[protein] + succinyl-CoA = N(6)-[(R)-S(8)-succinyldihydrolipoyl]-L-lysyl-[protein] + CoA [RHEA:15213]
